Regulon: LOC105169008 targets
Species: Sesamum indicum
Database: PlantRegMap
Method: promoter motif matches that lie in conserved elements or pass the FunTFBS conservation filter

Targets with a functional binding site (FunTFBS) (19):
LOC105157317, LOC105160721, LOC105160953, LOC105161380, LOC105161879, LOC105163185, LOC105163986, LOC105164759, LOC105165532, LOC105165619, LOC105168267, LOC105169312, LOC105173579, LOC105176009, LOC105176102, LOC105176725, LOC105177300, LOC105177994, LOC105179258

Targets with a motif in a conserved element (111):
LOC105177667 LOC105155783 LOC105165879 LOC105172552 LOC105167130 LOC105174443 LOC105159230 LOC105167998 psbC LOC105160062 LOC105167156 LOC105155802 LOC105158349 LOC105174894 LOC105170320 LOC105165409 LOC105168370 LOC105176051 LOC105168319 LOC105178877 LOC105160985 LOC105161382 LOC105169996 LOC105158892 LOC105167469
LOC105179246 LOC105177755 LOC105163287 LOC105167233 LOC105158042 LOC105171651 LOC105166068 LOC105163914 LOC105169308 LOC105175419 LOC105161451 LOC105161271 LOC105178750 LOC105175324 LOC105156402 LOC105167470 LOC105174506 LOC105161907 LOC105179199 LOC105157953 LOC105177706 LOC105157779 LOC105163925 LOC105158151 LOC105176474
LOC105165695 LOC105162425 LOC105178574 LOC105161583 LOC105176353 LOC105171845 LOC105159346 LOC105167176 LOC105159855 LOC105168438 LOC105161438 LOC105167222 LOC105165132 LOC105177757 LOC105173554 LOC105160515 LOC105157696 LOC105167461 TRNAK-UUU LOC105162324 LOC105160372 LOC105171935 LOC105173429 LOC105155661 LOC105167010
LOC105178813 LOC105157586 LOC105168130 LOC105157542 LOC105175861 LOC105155242 LOC105158531 LOC105160439 LOC105176295 LOC105166165 LOC105157518 tRNA-Arg LOC105169219 LOC105179843 LOC105166576 LOC105170426 LOC105171002 LOC105175679 LOC105177321 LOC105167232 LOC105161453 LOC105159701 LOC105170037 LOC105176883 LOC105174213
LOC105171616 LOC105179366 LOC105174105 LOC105178020 LOC105177939 LOC105162514 LOC105155409 LOC105176547 LOC105162358 LOC105155814 LOC105178210
